Entner-Doudoroff pathway in Cupriavidus plantarum

Class: Carbohydrate metabolism. Proteins placed by automatic annotation (unreviewed entries).

Member: phosphogluconate dehydratase (EC 4.2.1.12). Genes: edd (C7419_10576, A0A316EKS6), edd (C7419_1011800, A0A316F2Y3)
  6-phospho-D-gluconate = 2-dehydro-3-deoxy-6-phospho-D-gluconate + H2O [RHEA:17277]
